Organism: Mycolicibacterium tusciae. Proteins placed by automatic annotation (unreviewed entries).

Member: coproporphyrinogen III oxidase (coproporphyrin-forming) (EC 1.3.3.15). Genes: BST47_02795 (A0A1X0K2X6)
  coproporphyrinogen III + 3 O2 = coproporphyrin III + 3 H2O2 [RHEA:43436]
Member: coproporphyrin ferrochelatase (EC 4.99.1.9). Genes: cpfC (BST47_01290, A0A1X0K2A7)
  Fe-coproporphyrin III + 2 H(+) = coproporphyrin III + Fe(2+) [RHEA:49572]

Pathway: protoheme biosynthesis (porphyrin-containing compound metabolism) in Mycolicibacterium tusciae.
